LPS lipid A biosynthesis in Vibrio tapetis subsp. tapetis

Class: Bacterial outer membrane biogenesis. Proteins placed by automatic annotation (unreviewed entries).

Member: glucosamine-1-phosphate N-acetyltransferase (EC 2.3.1.157); UDP-N-acetylglucosamine diphosphorylase (EC 2.7.7.23). Genes: glmU (VTAP4600_A3283, A0A2N8ZH58)
  alpha-D-glucosamine 1-phosphate + acetyl-CoA = N-acetyl-alpha-D-glucosamine 1-phosphate + CoA + H(+) [RHEA:13725]
  N-acetyl-alpha-D-glucosamine 1-phosphate + UTP + H(+) = UDP-N-acetyl-alpha-D-glucosamine + diphosphate [RHEA:13509]
Member: UDP-3-O-(3-hydroxymyristoyl)glucosamine N-acyltransferase (EC 2.3.1.191). Genes: lpxD (VTAP4600_A2334, A0A2N8ZEH1)
  a UDP-3-O-[(3R)-3-hydroxyacyl]-alpha-D-glucosamine + a (3R)-hydroxyacyl-[ACP] = a UDP-2-N,3-O-bis[(3R)-3-hydroxyacyl]-alpha-D-glucosamine + holo-[ACP] + H(+) [RHEA:53836]
Member: lipid-A-disaccharide synthase (EC 2.4.1.182). Genes: lpxB (VTAP4600_A2331, A0A2N8ZEK3)
  a lipid X + a UDP-2-N,3-O-bis[(3R)-3-hydroxyacyl]-alpha-D-glucosamine = a lipid A disaccharide + UDP + H(+) [RHEA:67828]
